Histidine metabolism in Aliivibrio sp.
Subsystem of Aliivibrio_sp__A13_bc59__testmultiplegenomes_RAST_fbamodel_SEED_model (TheMEMOLab/SalmonMicrobialGenomeAtlas_SMGA), a genome-scale metabolic model of Aliivibrio sp.. It holds 15 reactions and 14 genes.
The model file names no subsystems; reactions are grouped by the subsystem or pathway that their identifiers have in BiGG, VMH, KEGG or MetaCyc, so a group may be only a fragment of its pathway.

1. 5-Amino-2-oxopentanoate:2-oxoglutarate aminotransferase (rxn02320_c0), EC 2.6.1.9
   2-Oxoglutarate + L-histidinol-phosphate ⇌ L-Glutamate + imidazole acetol-phosphate  (cytosol_0)
   Genes: Aliivibrio_sp._A13_bc59__testmultiplegenomes.RAST.CDS.600

2. N-Formimino-L-glutamate formiminohydrolase (rxn01639_c0), EC 3.5.3.8
   L-Glutamate + Formamide → H2O + N-Formimino-L-glutamate  (cytosol_0)
   Genes: Aliivibrio_sp._A13_bc59__testmultiplegenomes.RAST.CDS.4200

3. 1 5 phospho D ribosyl ATP diphosphate phospho alpha D ribosyl transferase (rxn00789_c0), EC 2.4.2.17
   ATP + PRPP → PPi + H+ + Phosphoribosyl-ATP  (cytosol_0)
   Genes: Aliivibrio_sp._A13_bc59__testmultiplegenomes.RAST.CDS.598

4. Phosphoribosyl-ATP pyrophosphohydrolase (rxn02834_c0), EC 3.6.1.31
   H2O + Phosphoribosyl-ATP → PPi + 2 H+ + Phosphoribosyl-AMP  (cytosol_0)
   Genes: Aliivibrio_sp._A13_bc59__testmultiplegenomes.RAST.CDS.605

5. 1-(5-phospho-D-ribosyl)-AMP 1,6-hydrolase (rxn02835_c0), EC 3.5.4.19
   H2O + Phosphoribosyl-AMP ⇌ phosphoribosylformiminoaicar-phosphate  (cytosol_0)
   Genes: Aliivibrio_sp._A13_bc59__testmultiplegenomes.RAST.CDS.605

6. N 5 Phospho D ribosylformimino 5 amino 1 5 phospho D ribosyl 4 imidazolecarboxamide ketol isomerase (rxn03175_c0), EC 5.3.1.16
   H+ + phosphoribosylformiminoaicar-phosphate ⇌ phosphoribulosylformimino-AICAR-phosphate  (cytosol_0)
   Genes: Aliivibrio_sp._A13_bc59__testmultiplegenomes.RAST.CDS.603

7. Imidazole-glycerol-3-phosphate synthase (rxn03135_c0), EC 2.4.2.-, 4.1.3.-, 4.3.2.10
   L-Glutamine + phosphoribulosylformimino-AICAR-phosphate → L-Glutamate + 2 H+ + D-erythro-imidazol-glycerol-phosphate + AICAR  (cytosol_0)
   Genes: Aliivibrio_sp._A13_bc59__testmultiplegenomes.RAST.CDS.602 or Aliivibrio_sp._A13_bc59__testmultiplegenomes.RAST.CDS.604

8. D-erythro-1-(Imidazol-4-yl)glycerol 3-phosphate hydro-lyase (rxn02473_c0), EC 4.2.1.19
   D-erythro-imidazol-glycerol-phosphate → H2O + imidazole acetol-phosphate  (cytosol_0)
   Genes: Aliivibrio_sp._A13_bc59__testmultiplegenomes.RAST.CDS.601

9. L-Histidinol-phosphate phosphohydrolase (rxn02160_c0), EC 3.1.3.15
   H2O + L-histidinol-phosphate → Phosphate + L-Histidinol  (cytosol_0)
   Genes: Aliivibrio_sp._A13_bc59__testmultiplegenomes.RAST.CDS.601

10. L-Histidinol:NAD+ oxidoreductase (rxn02159_c0), EC 1.1.1.23
   NAD + L-Histidinol ⇌ NADH + H+ + L-Histidinal  (cytosol_0)
   Genes: Aliivibrio_sp._A13_bc59__testmultiplegenomes.RAST.CDS.599

11. L-Histidinal:NAD+ oxidoreductase (rxn00863_c0), EC 1.1.1.23
   H2O + NAD + L-Histidinal → NADH + 2 H+ + L-Histidine  (cytosol_0)
   Genes: Aliivibrio_sp._A13_bc59__testmultiplegenomes.RAST.CDS.599

12. L histidine ammonia lyase urocanate forming (rxn00867_c0), EC 4.3.1.3
   L-Histidine → NH3 + Urocanate  (cytosol_0)
   Genes: Aliivibrio_sp._A13_bc59__testmultiplegenomes.RAST.CDS.4202

13. 4,5-Dihydro-4-oxo-5-imidazolepropanoate hydro-lyase (rxn02085_c0), EC 4.2.1.49
   H+ + 4-Imidazolone-5-propanoate ⇌ H2O + Urocanate  (cytosol_0)
   Genes: Aliivibrio_sp._A13_bc59__testmultiplegenomes.RAST.CDS.4201

14. 4-imidazolone-5-propanoate amidohydrolase (rxn01642_c0), EC 3.5.2.7
   H2O + H+ + 4-Imidazolone-5-propanoate → N-Formimino-L-glutamate  (cytosol_0)
   Genes: Aliivibrio_sp._A13_bc59__testmultiplegenomes.RAST.CDS.4199

15. Imidazole acetaldehyde:NAD+ oxidoreductase (rxn02853_c0), EC 1.2.1.3
   H2O + NAD + Imidazole acetaldehyde → NADH + 2 H+ + 4-Imidazoleacetate  (cytosol_0)
   Genes: Aliivibrio_sp._A13_bc59__testmultiplegenomes.RAST.CDS.1416 or Aliivibrio_sp._A13_bc59__testmultiplegenomes.RAST.CDS.683